A KEGG organism pathway
Organism: Porphyromonas asaccharolytica (Prokaryotes > Bacteria > Bacteroidota > Porphyromonas)
Projected from a reference pathway through KEGG orthologs, so not all of it need apply to this organism.

Reactions
L-Glutamine => Carbamoyl phosphate. 2 ATP + L-Glutamine + HCO3- + H2O <=> 2 ADP + Orthophosphate + L-Glutamate + Carbamoyl phosphate (R00575, EC 6.3.5.5). Catalysed by carbamoyl-phosphate synthase large subunit: Poras_1090; carbamoyl-phosphate synthase small subunit: Poras_1091.
L-Glutamate <=> Ammonia. L-Glutamate + NADP+ + H2O <=> 2-Oxoglutarate + Ammonia + NADPH + H+ (R00248, EC 1.4.1.4). Catalysed by glutamate dehydrogenase (NADP+): Poras_1337.
L-Glutamine => Ammonia. L-Glutamine + H2O <=> L-Glutamate + Ammonia (R00256, EC 6.3.5.5). Catalysed by carbamoyl-phosphate synthase large subunit: Poras_1090; carbamoyl-phosphate synthase small subunit: Poras_1091.

This pathway is Arginine biosynthesis - Porphyromonas asaccharolytica.
KEGG pathway pah00220
Class: Metabolism > Amino acid metabolism
